PpGpp biosynthesis in Cobetia crustatorum

Class: Purine metabolism. Proteins placed by automatic annotation (unreviewed entries).

Sub-pathway: ppGpp from GDP
Step 1 of 1: guanosine-3',5'-bis(diphosphate) 3'-diphosphatase (EC 3.1.7.2). Genes: FQP86_04975 (A0A558HS19)
  guanosine 3',5'-bis(diphosphate) + H2O = GDP + diphosphate + H(+) [RHEA:14253]
